Clusters of the STRING functional association network
Organism: Cricetulus griseus

E3 ubiquitin-protein ligase RNF5/RNF185-like, and IRE1-mediated unfolded protein response: Fam8a1, Tmem129, Parp16, Rnf5, Rnf185
Mixed, incl. Mitochondrial proton-transporting ATP synthase complex binding, and Actin-filament associated protein: Afap1, Faf2, Zcchc17, Tmem70, Maged1
Mixed, incl. Cul4-RING E3 ubiquitin ligase complex, and Protein deneddylation: Uba3, Cops7a, I79_001474, Ercc8, Gps1, Cand1, I79_002881, I79_003409, Dcaf5, Kdm2b, Skp1, Btbd6, H671_1g3976, Cacul1, Dcaf8, Dcaf1, Cop1, Nedd8, Dcaf11, Dcaf6, Btbd2, Cops3, Adprhl1, Cul4a, Dcaf10, Dcaf4, H671_2g6538, Cand2, Wdtc1, Cul4b, Ube2f, Mzf1, I79_018181, Kdm2a, Cops6, Dtl, I79_019470, I79_019950, Cops4, I79_021142, Cops5, I79_023129, Cops8, Det1, Ddb1, I79_024845, I79_025103
Cul4-RING E3 ubiquitin ligase complex, and Protein deneddylation: Cops7a, Gps1, I79_002881, I79_003409, Dcaf5, Dcaf8, Dcaf1, Dcaf11, Dcaf6, Cops3, Cul4a, Dcaf10, Dcaf4, Wdtc1, Cul4b, Cops6, Dtl, Cops4, Cops5, I79_023129, Cops8, Ddb1
Protein deneddylation, and Cul4B-RING E3 ubiquitin ligase complex: Cops7a, Gps1, I79_002881, I79_003409, Dcaf1, Cops3, Cul4a, Wdtc1, Cul4b, Cops6, Dtl, Cops4, Cops5, I79_023129, Cops8, Ddb1
Protein deneddylation: Gps1, Cops3, Cops6, Cops4, Cops5, Cops8
Cul4B-RING E3 ubiquitin ligase complex, and Cullin family: I79_002881, Dcaf1, Cul4a, Cul4b, Dtl, Ddb1
DDB1- and CUL4-associated factor 8-like, and Cul4-RING E3 ubiquitin ligase complex: Dcaf5, Dcaf8, Dcaf11, Dcaf6, Dcaf4
Mixed, incl. Protein neddylation, and SCF complex assembly: Uba3, I79_001474, Cand1, Kdm2b, Skp1, Btbd6, Cacul1, Nedd8, Btbd2, Adprhl1, H671_2g6538, Cand2, Ube2f, Mzf1, I79_018181, Kdm2a, I79_019470, I79_019950, I79_021142, I79_024845, I79_025103
Protein neddylation, and SCF complex assembly: Uba3, I79_001474, Cand1, Kdm2b, Skp1, Cacul1, Nedd8, H671_2g6538, Cand2, Ube2f, Mzf1, I79_018181, Kdm2a, I79_019470, I79_025103
Protein neddylation, and SCF complex assembly: Uba3, I79_001474, Cand1, Kdm2b, Skp1, Cacul1, Nedd8, Ube2f, Mzf1, I79_025103
Protein neddylation: Uba3, Nedd8, Ube2f, Mzf1, I79_025103
SCF-dependent proteasomal ubiquitin-dependent protein catabolic process, and Mitotic Metaphase/Anaphase Transition: Fbxo28, Fbxo5, Cul1, Fbxo3, Fbxo25, Fbxo16, Crtap, Fbxl22, Fbxo11, I79_005715, Fbxw11, Fbxl16, Fbxo4, I79_010766, Fbxo43, Fbxo2, CgPICR_017870, I79_014633, Fbxl6, I79_015880, I79_016042, Fbxl8, Lrrc29, Rbx1, Btrc, Fbxo9, Fbxw5, Fbxo32, I79_026250
F-box-like domain superfamily, and SCF-beta-TrCP mediated degradation of Emi1: Fbxo28, Fbxo5, Cul1, Fbxo16, Fbxo11, Fbxw11, Fbxl16, Fbxo4, Fbxo43, Fbxo2, CgPICR_017870, I79_014633, Fbxl6, Rbx1, Btrc, Fbxo9
Mixed, incl. SCF-beta-TrCP mediated degradation of Emi1, and Polo kinase kinase: Fbxo28, Fbxo5, Cul1, Fbxo11, Fbxw11, Fbxo4, Fbxo43, Fbxo2, Rbx1, Btrc, Fbxo9
SCF-beta-TrCP mediated degradation of Emi1, and Polo kinase kinase: Fbxo5, Cul1, Fbxw11, Fbxo43, Rbx1, Btrc
Mixed, incl. F-box only protein 28, and Parallel beta-helix repeat-2: Fbxo28, Fbxo11, Fbxo4, Fbxo2, Fbxo9
F-box only protein, and Leucine-rich repeat, cysteine-containing subtype: Fbxo16, Fbxl16, CgPICR_017870, I79_014633, Fbxl6
SCF-dependent proteasomal ubiquitin-dependent protein catabolic process, and ApaG domain: Fbxo3, Fbxo25, Crtap, Fbxl22, I79_005715, I79_010766, I79_015880, Fbxl8, Lrrc29, Fbxw5, Fbxo32, I79_026250
Mixed, incl. F-box only protein 33/F-box/LRR-repeat protein 12, and Leucine-rich repeat - CC (cysteine-containing) subfamily: Fbxo25, Crtap, I79_005715, Fbxl8, Fbxw5, Fbxo32
Positive regulation of retinoic acid receptor signaling pathway, and Negative regulation of RNA polymerase II regulatory region sequence-specific DNA binding: I79_001756, Trim16, Fbxw9, I79_024135, I79_024136
Mixed, incl. VCB complex, and The SOCS box acts as a bridge between specific substrate- binding domains and more generic proteins that comprise a large family of E3 ubiquitin protein ligases.: I79_000398, I79_000746, Spsb4, Spsb2, I79_002290, Vhl, I79_004407, Socs4, Neurl2, Eloc, Spsb3, I79_009994, CgPICR_020396, I79_012375, I79_012376, I79_013712, Cul2, Socs6, Hif1a, Hif1an, Cul5, Apobec3b, I79_017741, I79_018842, Spsb1, I79_019501, Socs5, I79_020544, I79_021470, Elob, Epas1, I79_022728, I79_023042, Egln3, CgPICR_017963
Elongin complex, and The SOCS box acts as a bridge between specific substrate- binding domains and more generic proteins that comprise a large family of E3 ubiquitin protein ligases.: I79_000398, Spsb2, I79_004407, Socs4, Neurl2, Eloc, Spsb3, I79_009994, CgPICR_020396, I79_012375, I79_012376, I79_013712, Socs6, Cul5, Apobec3b, I79_017741, Spsb1, I79_019501, Socs5, I79_023042
Elongin complex, and SOCS4/SOCS5 domain: I79_000398, I79_004407, Socs4, Eloc, I79_009994, CgPICR_020396, I79_012375, I79_012376, I79_013712, Socs6, Cul5, Apobec3b, I79_019501, Socs5, I79_023042
Elongin B, and SOCS4/SOCS5 domain: I79_004407, Socs4, I79_012375, I79_012376, I79_013712, Socs6, I79_019501, Socs5
PAS fold-3, and VCB complex: I79_002290, Vhl, Cul2, Hif1a, Hif1an, I79_018842, I79_021470, Elob, Epas1, Egln3, CgPICR_017963
HIF-1 alpha C terminal transactivation domain, and VCB complex: Vhl, Cul2, Hif1a, Elob, Epas1
COMM domain, and SOCS box-like domain superfamily: Asb13, Commd9, I79_003608, H671_1g3525, Asb7, I79_005502, Ccdc93, Dennd10, I79_007911, I79_008614, Commd1, Ifrd1, Commd6, Ccdc22, Commd10, Asb4, Vps26c, Asb1, I79_018652, Commd2, Vps35l, I79_022634, CgPICR_012509, Commd5
COMM domain, and Vacuolar protein sorting protein 26 related: Commd9, I79_003608, Ccdc93, Dennd10, Commd1, Commd6, Ccdc22, Commd10, Vps26c, I79_018652, Commd2, Vps35l, Commd5
COMM domain, and Cytoplasmic sequestering of NF-kappaB: I79_003608, Ccdc93, Commd1, Commd6, Ccdc22, Commd10, Commd2, Commd5
Mixed, incl. Ankyrin repeat and SOCS box protein 6, SOCS box domain, and Cul5-RING ubiquitin ligase complex: H671_1g3525, I79_008614, Asb4, Asb1, CgPICR_012509
Tripartite DENN domain, FNIP1/2-type, and Ubiquitin-dependent protein catabolic process via the C-end degron rule pathway: I79_002263, Fnip1, Fem1b, Ppm1e, Fem1c
Mixed, incl. Kelch, and BBSome: I79_000065, Rnf166, Kbtbd8, I79_001238, Kbtbd4, I79_002946, Ipp, I79_003501, Nfe2l3, Fbxl17, Znf653, I79_006709, I79_006710, Klhl40, I79_007588, Ttc8, Slc27a3, I79_008980, Bbs4, I79_009065, Rnf114, I79_010469, Ptrh2, Tomm34, I79_011698, Coro7, Enc1, Mid2, Klhl7, I79_015126, I79_015343, Klhl1, Bbs9, Klhl42, I79_017304, Klhl33, Klhl30, Klhl25, I79_018478, Klhl21, Bbip1, Klhl28, I79_022316, I79_023539, Klhl8, Klhl17, I79_024504, I79_025312, I79_025510, Klhl11
Mixed, incl. Kelch, and BBSome: I79_000065, Kbtbd8, I79_001238, Kbtbd4, I79_002946, Ipp, I79_003501, Nfe2l3, Fbxl17, Klhl40, I79_007588, Ttc8, I79_008980, Bbs4, I79_009065, I79_010469, Ptrh2, Tomm34, I79_011698, Enc1, Mid2, Klhl7, I79_015126, I79_015343, Klhl1, Bbs9, Klhl42, I79_017304, Klhl33, Klhl30, Klhl25, I79_018478, Klhl21, Bbip1, I79_022316, I79_023539, Klhl8, Klhl17, I79_024504, I79_025312, I79_025510, Klhl11
Kelch, and BBSome: I79_000065, I79_001238, I79_002946, Ipp, I79_003501, Nfe2l3, Fbxl17, Klhl40, I79_007588, Ttc8, I79_008980, Bbs4, I79_009065, I79_010469, I79_011698, Enc1, Mid2, Klhl7, I79_015343, Klhl1, Bbs9, Klhl42, I79_017304, Klhl30, Klhl25, I79_018478, Klhl21, Bbip1, I79_022316, I79_023539, Klhl8, Klhl17, I79_025312, I79_025510, Klhl11
BBSome, and Kelch repeat type 1: I79_000065, I79_001238, I79_003501, Nfe2l3, Fbxl17, Klhl40, Ttc8, I79_008980, Bbs4, I79_009065, I79_010469, I79_011698, Enc1, Klhl7, I79_015343, Klhl1, Bbs9, Klhl42, I79_017304, Klhl25, I79_018478, Bbip1, I79_022316, Klhl8, Klhl17, I79_025312, I79_025510, Klhl11
Kelch repeat type 1, and YL1 nuclear protein: Nfe2l3, Fbxl17, I79_009065, I79_011698, Enc1, Klhl7, Klhl1, Klhl42, Klhl25, I79_018478, I79_022316, Klhl8, Klhl17, Klhl11
BTB-kelch protein, and Polar microtubule: I79_009065, Enc1, Klhl7, Klhl25, Klhl8
Mixed, incl. POZ domain binding, and YL1 nuclear protein: Nfe2l3, Fbxl17, Klhl1, I79_022316, Klhl17
BBSome, and phytanate-CoA ligase activity: I79_000065, I79_001238, I79_003501, Klhl40, Ttc8, I79_008980, Bbs4, I79_010469, I79_015343, Bbs9, Bbip1
